A KEGG organism pathway
Organism: Aquipluma nitroreducens (Prokaryotes > Bacteria > Bacteroidota > Aquipluma)
Genes are placed on KEGG's reference pathway by orthology. The organism may not use every step.

[Genes]
  AQPE_4832: 6-phosphofructokinase [K00850; EC 2.7.1.11]
  AQPE_2831: polyphosphate kinase [K00937; EC 2.7.4.1]
  AQPE_2929: polyribonucleotide nucleotidyltransferase [K00962; EC 2.7.7.8]
  AQPE_3377: tRNA nucleotidyltransferase [K00970; EC 2.7.7.19]
  AQPE_1083: enolase [K01689; EC 4.2.1.11]
  AQPE_4565: transcription termination factor Rho [K03628]
  AQPE_2871: ATP-dependent DNA helicase RecQ [K03654; EC 5.6.2.4]
  AQPE_3731: ATP-dependent DNA helicase, RecQ family [K03654; EC 5.6.2.4]
  AQPE_3329: chaperone protein DnaK [K04043]
  AQPE_1569: heat shock protein 60 family chaperone GroEL [K04077; EC 5.6.1.7]
  AQPE_2678: DEAD-box ATP-dependent RNA helicase CshB [K05592; EC 5.6.2.7]
  AQPE_3406: DEAD-box ATP-dependent RNA helicase CshA [K05592; EC 5.6.2.7]
  AQPE_0059: ATP-dependent RNA helicase [K11927; EC 5.6.2.7]
  AQPE_1504: ATP-dependent RNA helicase RhlE [K11927; EC 5.6.2.7]
  AQPE_1554: ATP-dependent RNA helicase RhlE [K11927; EC 5.6.2.7]
  AQPE_1858: ATP-dependent RNA helicase RhlE [K11927; EC 5.6.2.7]
  AQPE_2958: ATP-dependent RNA helicase RhlE [K11927; EC 5.6.2.7]
  AQPE_1900: 3'-to-5' exoribonuclease RNase R [K12573; EC 3.1.13.1]
  AQPE_4699: ribonucrease Y [K18682; EC 3.1.-.-]
  AQPE_1698: hypothetical protein [K22468; EC 2.7.4.34]

Name of this pathway: RNA degradation - Aquipluma nitroreducens
KEGG pathway anf03018
Class: Genetic Information Processing > Folding, sorting and degradation
